FMN biosynthesis in Caldicellulosiruptor kronotskyensis 2002

Class: Cofactor biosynthesis. Proteins placed by automatic annotation (unreviewed entries).

Sub-pathway: FMN from riboflavin (ATP route)
Step 1 of 1: riboflavin kinase (EC 2.7.1.26); FAD synthase (EC 2.7.7.2). Genes: Calkro_1639 (E4SFG6)
  riboflavin + ATP = FMN + ADP + H(+) [RHEA:14357]
  FMN + ATP + H(+) = FAD + diphosphate [RHEA:17237]
